Organism: Solanum lycopersicum
Source: MapMan bin assignment (MapMan store resource 539)

Genes assigned to this bin (4):
LOC101245077, LOC101245340, LOC101258229, Solyc04g047690

MapMan bin: Vesicle trafficking > anterograde trafficking > Coat protein II (COPII) coatomer machinery > regulatory protein (SFT2)
Identifier: 22.1.1.4
Parent bin: Vesicle trafficking > anterograde trafficking > Coat protein II (COPII) coatomer machinery
